Pathway: Galactose metabolism - Aquipseudomonas alcaligenes
KEGG pathway palc00052
Organism: Aquipseudomonas alcaligenes (Prokaryotes > Bacteria > other Gammaproteobacteria > Aquipseudomonas)
Derived from the reference map by orthology, which does not show that the pathway is active here.
Only part of this genome's gene assignments is listed here.
Class: Metabolism > Carbohydrate metabolism

[Reactions]
* D-Glucose 1-phosphate <=> UDP-glucose. UTP + D-Glucose 1-phosphate <=> Diphosphate + UDP-glucose (R00289, EC 2.7.7.9). Catalysed by UTP--glucose-1-phosphate uridylyltransferase: A0T30_12325.
* D-Glucose 1-phosphate <=> alpha-D-Glucose 6-phosphate (R00959, EC 5.4.2.2). Catalysed by phosphomannomutase / phosphoglucomutase: A0T30_01015.
